MapMan bin: Protein modification > phosphorylation > atypical protein kinase (RIO)
Species: Vaccinium macrocarpon
Database: MapMan bin assignment (PLAZA 5.0)
Identifier: 18.4.21
Parent bin: Protein modification > phosphorylation

Genes assigned to this bin (3):
- vmacro00734
- vmacro16677
- vmacro20035
